# Sphingolipid metabolism - Emydura macquarii macquarii (eastern short-necked turtle)
KEGG pathway emq00600
Organism: Emydura macquarii macquarii (eastern short-necked turtle) (Eukaryotes > Animals > Reptiles > Testudines)
Derived from the reference map by orthology, which does not show that the pathway is active here.
Only part of this genome's gene assignments is listed here.
Class: Metabolism > Lipid metabolism

## Sphingosine biosynthesis (module M00099, complete in this genome)
1) Palmitoyl-CoA => 3-Dehydrosphinganine. Reaction R01281.
2) 3-Dehydrosphinganine => Sphinganine. Sphinganine + NADP+ <=> 3-Dehydrosphinganine + NADPH + H+ (R02978, EC 1.1.1.102). Catalysed by 3-dehydrosphinganine reductase: KDSR (137166266).
3) Sphinganine => Dihydroceramide. Acyl-CoA + Sphinganine <=> CoA + Dihydroceramide (R06517, EC 2.3.1.297, 2.3.1.298, 2.3.1.299). Catalysed by sphingoid base N-stearoyltransferase: CERS1 (137157581); very-long-chain ceramide synthase / ultra-long-chain ceramide synthase: CERS3 (137158059).
4) Dihydroceramide => N-Acylsphingosine. Dihydroceramide + 2 Ferrocytochrome b5 + Oxygen + 2 H+ <=> N-Acylsphingosine + 2 Ferricytochrome b5 + 2 H2O (R06519, EC 1.14.19.17). Catalysed by sphingolipid 4-desaturase/C4-monooxygenase: DEGS2 (137157654), 137159118, DEGS1 (137164211).
5) N-Acylsphingosine => Sphingosine. N-Acylsphingosine + H2O <=> Fatty acid + Sphingosine (R01494, EC 3.5.1.23). Catalysed by alkaline ceramidase: ACER2 (137156380), ACER1 (137162344); acid ceramidase: ASAH1 (137141603); neutral ceramidase: 137156238.

## Sphingosine degradation (module M00100, complete in this genome)
1) Sphingosine => Sphingosine 1-phosphate. Sphingosine + ATP <=> Sphingosine 1-phosphate + ADP (R01926, EC 2.7.1.91). Catalysed by sphingosine kinase: SPHK2 (137143094), SPHK1 (137152730).
2) Sphingosine 1-phosphate => Ethanolamine phosphate. Sphingosine 1-phosphate <=> Ethanolamine phosphate + Hexadecenal (R06516, EC 4.1.2.27). Catalysed by sphinganine-1-phosphate aldolase: SGPL1 (137156077).

## Further reactions
Glucosylceramide => Lactosylceramide. Glucosylceramide + UDP-alpha-D-galactose <=> Lactosylceramide + UDP (R03354, EC 2.4.1.274). Catalysed by beta-1,4-galactosyltransferase 6: B4GALT6 (137151791); beta-1,4-galactosyltransferase 5: B4GALT5 (137157107).
Dihydroceramide => Sphinganine. Dihydroceramide + H2O <=> Fatty acid + Sphinganine (R06518, EC 3.5.1.23). Catalysed by dihydroceramidase: ACER3 (137143509); acid ceramidase: ASAH1; neutral ceramidase: 137156238.
Sphinganine => Sphinganine 1-phosphate. ATP + Sphinganine <=> ADP + Sphinganine 1-phosphate (R02976, EC 2.7.1.91). Catalysed by sphingosine kinase: SPHK2, SPHK1.
Sphinganine 1-phosphate => Ethanolamine phosphate. Sphinganine 1-phosphate <=> Ethanolamine phosphate + Hexadecanal (R02464, EC 4.1.2.27). Catalysed by sphinganine-1-phosphate aldolase: SGPL1.
Sphinganine 1-phosphate => Sphinganine. Sphinganine 1-phosphate + H2O <=> Sphinganine + Orthophosphate (R06520, EC 3.1.3.4). Catalysed by phospholipid phosphatase: PLPP3 (137144948), PLPP2 (137160271), 137161292, PLPP1 (137166726); sphingosine-1-phosphate phosphatase 1: SGPP1 (137157574).
Phytoceramide => Phytosphingosine. Phytoceramide + H2O <=> Fatty acid + Phytosphingosine (R06528, EC 3.5.1.23). Catalysed by acid ceramidase: ASAH1; neutral ceramidase: 137156238.
N-Acylsphingosine => Ceramide 1-phosphate. ATP + N-Acylsphingosine <=> ADP + Ceramide 1-phosphate (R01495, EC 2.7.1.138). Catalysed by ceramide kinase: 137152349, CERK (137163918).
Ceramide 1-phosphate => N-Acylsphingosine. Ceramide 1-phosphate + H2O <=> N-Acylsphingosine + Orthophosphate (R06522, EC 3.1.3.4). Catalysed by phospholipid phosphatase: PLPP3, PLPP2, 137161292, PLPP1; sphingosine-1-phosphate phosphatase 1: SGPP1.
Galactosylceramide => N-Acylsphingosine. Galactosylceramide + H2O <=> D-Galactose + N-Acylsphingosine (R03617, EC 3.2.1.46). Catalysed by galactosylceramidase: GALC (137158544).
Sphingomyelin => N-Acylsphingosine. Sphingomyelin + H2O <=> N-Acylsphingosine + Choline phosphate (R02541, EC 3.1.4.12). Catalysed by sphingomyelin phosphodiesterase: SMPD1 (137164035); sphingomyelin phosphodiesterase 2: SMPD2 (137142224); sphingomyelin phosphodiesterase 3: SMPD3 (137155400), 137161098; sphingomyelin phosphodiesterase 4: SMPD4 (137154394); ectonucleotide pyrophosphatase/phosphodiesterase family member 7: ENPP7 (137152539), 137155260.
N-Acylsphingosine <=> Sphingomyelin. N-Acylsphingosine + Phosphatidylcholine <=> Sphingomyelin + 1,2-Diacyl-sn-glycerol (R08969, EC 2.7.8.27). Catalysed by sphingomyelin synthase / ceramide phosphoethanolamine synthase / phosphatidylethanolamine phospholipase C: SGMS1 (137156112), SGMS2 (137166482).
N-Acylsphingosine => Ceramide phosphoethanolamine. Phosphatidylethanolamine + N-Acylsphingosine <=> Ceramide phosphoethanolamine + 1,2-Diacyl-sn-glycerol (R13541, EC 2.7.8.48). Catalysed by sphingomyelin synthase / ceramide phosphoethanolamine synthase / phosphatidylethanolamine phospholipase C: SGMS1, SGMS2; ceramide phosphoethanolamine synthase / phosphatidylethanolamine phospholipase C: SAMD8 (137147375).
Digalactosylceramide => Galactosylceramide. Digalactosylceramide + H2O <=> Galactosylceramide + D-Galactose (R04019, EC 3.2.1.22). Catalysed by alpha-galactosidase: GLA (137153273).
Galactosylceramide => Sulfatide. 3'-Phosphoadenylyl sulfate + Galactosylceramide <=> Adenosine 3',5'-bisphosphate + Sulfatide (R04017, EC 2.8.2.11). Catalysed by galactosylceramide sulfotransferase: GAL3ST1 (137154506), 137161248.
Sulfatide => Galactosylceramide. Sulfatide + H2O <=> Galactosylceramide + Sulfate (R04856, EC 3.1.6.8). Catalysed by arylsulfatase A: ARSA (137154054).
Digalactosylceramide => Digalactosylceramide sulfate. 3'-Phosphoadenylyl sulfate + Digalactosylceramide <=> Adenosine 3',5'-bisphosphate + Digalactosylceramide sulfate (R05105, EC 2.8.2.11). Catalysed by galactosylceramide sulfotransferase: GAL3ST1, 137161248.
Sphingosine => N-Acylsphingosine. Acyl-CoA + Sphingosine <=> CoA + N-Acylsphingosine (R01496, EC 2.3.1.297, 2.3.1.298, 2.3.1.299). Catalysed by sphingoid base N-stearoyltransferase: CERS1; very-long-chain ceramide synthase / ultra-long-chain ceramide synthase: CERS3.
Psychosine => Sphingosine. Psychosine + H2O <=> D-Galactose + Sphingosine (R13179, EC 3.2.1.46). Catalysed by galactosylceramidase: GALC.
Glucosylceramide => N-Acylsphingosine. Glucosylceramide + H2O <=> D-Glucose + N-Acylsphingosine (R01498, EC 3.2.1.45). Catalysed by glucosylceramidase: GBA1 (137147252), 137147253; non-lysosomal glucosylceramidase: GBA2 (137149899).
Lactosylceramide => Glucosylceramide. Lactosylceramide + H2O <=> Glucosylceramide + D-Galactose (R03355, EC 3.2.1.23). Catalysed by beta-galactosidase: GLB1 (137161544).
Lactosylceramide => Lactosylceramide sulfate. 3'-Phosphoadenylyl sulfate + Lactosylceramide <=> Adenosine 3',5'-bisphosphate + Lactosylceramide sulfate (R12960, EC 2.8.2.11). Catalysed by galactosylceramide sulfotransferase: GAL3ST1, 137161248.
Lactosylceramide sulfate => Lactosylceramide. Lactosylceramide sulfate + H2O <=> Lactosylceramide + Sulfate (R12961, EC 3.1.6.8). Catalysed by arylsulfatase A: ARSA.
Lactosylceramide sulfate => Gangliotriaosylceramide-II3 sulfate. UDP-N-acetyl-D-galactosamine + Lactosylceramide sulfate <=> UDP + Gangliotriaosylceramide-II3 sulfate (R12962, EC 2.4.1.92). Catalysed by (N-Acetylneuraminyl)-galactosylglucosylceramide N-acetylgalactosaminyltransferase: B4GALNT1 (137141010).
Sphingosine 1-phosphate => Sphingosine. Sphingosine 1-phosphate + H2O <=> Sphingosine + Orthophosphate (R06521, EC 3.1.3.4). Catalysed by phospholipid phosphatase: PLPP3, PLPP2, 137161292, PLPP1; sphingosine-1-phosphate phosphatase 1: SGPP1.
GM4 => Galactosylceramide. Galactosylceramide + N-Acetylneuraminate <=> GM4 + H2O (R04018, EC 3.2.1.18). Catalysed by sialidase-1: NEU1 (137161158); sialidase-2/3/4: NEU3 (137143430), NEU4 (137147014).
alpha-D-Galactosyl-(1->4)-beta-D-galactosyl-(1->4)-beta-D-glucosyl-(1<->1)-ceramide => Lactosylceramide. alpha-D-Galactosyl-(1->4)-beta-D-galactosyl-(1->4)-beta-D-glucosyl-(1<->1)-ceramide + H2O <=> D-Galactose + Lactosylceramide (R03618, EC 3.2.1.22). Catalysed by alpha-galactosidase: GLA.
D-Galactosyl-N-acetyl-D-galactosaminyl-(N-acetylneuraminyl)-D-galactosyl-D-glucosylceramide => N-Acetyl-D-galactosaminyl-(N-acetylneuraminyl)-D-galactosyl-D-glucosylceramide. D-Galactosyl-N-acetyl-D-galactosaminyl-(N-acetylneuraminyl)-D-galactosyl-D-glucosylceramide + H2O <=> N-Acetyl-D-galactosaminyl-(N-acetylneuraminyl)-D-galactosyl-D-glucosylceramide + D-Galactose (R04633, EC 3.2.1.23). Catalysed by beta-galactosidase: GLB1.
GM3 => Lactosylceramide. Lactosylceramide + N-Acetylneuraminate <=> GM3 + H2O (R03491, EC 3.2.1.18). Catalysed by sialidase-1: NEU1; sialidase-2/3/4: NEU3, NEU4.
GA1 => GA2. GA1 + H2O <=> GA2 + D-Galactose (R05112, EC 3.2.1.23). Catalysed by beta-galactosidase: GLB1.
D-Glucosylsphingosine => Sphingosine. D-Glucosylsphingosine + H2O <=> D-Glucose + Sphingosine (R13178, EC 3.2.1.45). Catalysed by glucosylceramidase: GBA1, 137147253; non-lysosomal glucosylceramidase: GBA2.

## Other genes on the map
GM2A (137165364): ganglioside GM2 activator [K12383]

## Modules complete in this genome
Lactosylceramide biosynthesis (M00066)
Sphingosine biosynthesis (M00099)
Sphingosine degradation (M00100)
